A KEGG organism pathway
Organism: Clavibacter californiensis (Prokaryotes > Bacteria > Actinomycetota > Clavibacter)
Projected from a reference pathway through KEGG orthologs, so not all of it need apply to this organism.
Only part of this genome's gene assignments is listed here.

Reactions
- 1-Hydroxymethylnaphthalene => 1-Naphthaldehyde. 1-Hydroxymethylnaphthalene + NAD+ <=> 1-Naphthaldehyde + NADH + H+ (R06917, EC 1.1.1.1). Catalysed by alcohol dehydrogenase, propanol-preferring: FGD68_08455, FGD68_13105.
- (2-Naphthyl)methanol => 2-Naphthaldehyde. (2-Naphthyl)methanol + NAD+ <=> 2-Naphthaldehyde + NADH + H+ (R06927, EC 1.1.1.1). Catalysed by alcohol dehydrogenase, propanol-preferring: FGD68_08455, FGD68_13105.

This pathway is Naphthalene degradation - Clavibacter californiensis.
KEGG pathway ccaf00626
Class: Metabolism > Xenobiotics biodegradation and metabolism
